Pathway: Tryptophan metabolism - Nitrospira japonica
KEGG pathway nja00380
Organism: Nitrospira japonica (Prokaryotes > Bacteria > Nitrospirota > Nitrospira)
Derived from the reference map by orthology, which does not show that the pathway is active here.
Class: Metabolism > Amino acid metabolism

Reactions:
- 3-Hydroxyanthranilate => Cinnavalininate. 2 3-Hydroxyanthranilate + 4 Oxygen <=> Cinnavalininate + 2 Superoxide + 2 Hydrogen peroxide + 2 H+ (R02670, EC 1.11.1.6). Catalysed by catalase: katA (NSJP_2156), NSJP_3700.
- 3-Hydroxykynurenamine => 4,8-Dihydroxyquinoline. 3-Hydroxykynurenamine + Oxygen <=> 4,8-Dihydroxyquinoline + Ammonia + Hydrogen peroxide (R04907, EC 1.4.3.4). Catalysed by monoamine oxidase: NSJP_2584.
- 2-Oxoadipate => Glutaryl-CoA. 2-Oxoadipate + CoA + NAD+ <=> Glutaryl-CoA + CO2 + NADH + H+ (R01933, EC 1.2.1.-). Catalysed by dihydrolipoyl dehydrogenase: lpd (NSJP_3562), lpd (NSJP_3230).
- Crotonoyl-CoA => (S)-3-Hydroxybutanoyl-CoA. (S)-3-Hydroxybutanoyl-CoA <=> Crotonoyl-CoA + H2O (R03026, EC 4.2.1.17). Catalysed by 3-hydroxyacyl-CoA dehydrogenase / enoyl-CoA hydratase / 3-hydroxybutyryl-CoA epimerase: NSJP_2594.
- (S)-3-Hydroxybutanoyl-CoA => Acetoacetyl-CoA. (S)-3-Hydroxybutanoyl-CoA + NAD+ <=> Acetoacetyl-CoA + NADH + H+ (R01975, EC 1.1.1.35). Catalysed by 3-hydroxyacyl-CoA dehydrogenase / enoyl-CoA hydratase / 3-hydroxybutyryl-CoA epimerase: NSJP_2594.
- Acetoacetyl-CoA => Acetyl-CoA. 2 Acetyl-CoA <=> CoA + Acetoacetyl-CoA (R00238, EC 2.3.1.9). Catalysed by acetyl-CoA C-acetyltransferase: atoB (NSJP_0546), atoB (NSJP_2591).
- 5-Hydroxykynurenamine => 4,6-Dihydroxyquinoline. 5-Hydroxykynurenamine + H2O + Oxygen <=> 4,6-Dihydroxyquinoline + Ammonia + Hydrogen peroxide + H2O (R04908, EC 1.4.3.4). Catalysed by monoamine oxidase: NSJP_2584.
- Serotonin => 5-Hydroxyindoleacetaldehyde. Serotonin + H2O + Oxygen <=> 5-Hydroxyindoleacetaldehyde + Ammonia + Hydrogen peroxide (R02908, EC 1.4.3.4). Catalysed by monoamine oxidase: NSJP_2584.
- Tryptamine => Indole-3-acetaldehyde. Tryptamine + H2O + Oxygen <=> Indole-3-acetaldehyde + Ammonia + Hydrogen peroxide (R02173, EC 1.4.3.4). Catalysed by monoamine oxidase: NSJP_2584.
